CTP biosynthesis via salvage pathway in Armillaria solidipes

Class: Pyrimidine metabolism. Proteins placed by automatic annotation (unreviewed entries).

Sub-pathway: CTP from cytidine
Step 1 of 3: uridine/cytidine kinase (EC 2.7.1.48). Genes: ARMSODRAFT_876932 (A0A2H3C1N5)
  cytidine + ATP = CMP + ADP + H(+) [RHEA:24674]
  uridine + ATP = UMP + ADP + H(+) [RHEA:16825]
